Gemmobacter-aquarius (paromita98/RECONSTRUCTION-OF-GENOME-SCALE-METABOLIC-MODEL): UDP-alpha-D-galactose biosynthesis
Organism: Paragemmobacter aquarius
3 reactions and 1 gene.

- UDP-glucose <=> UDP-galactose in the cytosol. UDPglucose 4-epimerase (EC 5.1.3.2), encoded by NZ_CP028918_1_704330_705280. MetaNetX MNXR105057.
- UDP-N-acetylglucosamine <=> UDP-N-acetyl-D-galactosamine in the cytosol. UDP-N-acetyl-D-glucosamine 4-epimerase (EC 5.1.3.2), encoded by NZ_CP028918_1_704330_705280. KEGG R00418; MetaNetX MNXR105027.
- dTDPglucose <=> dTDP-galactose in the cytosol. dTDPglucose 4-epimerase (EC 5.1.3.2), encoded by NZ_CP028918_1_704330_705280. KEGG R02984; MetaNetX MNXR107867.